Phosphatidylethanolamine biosynthesis in Seleniivibrio woodruffii

Class: Phospholipid metabolism. Proteins placed by automatic annotation (unreviewed entries).

Sub-pathway: phosphatidylethanolamine from CDP-diacylglycerol
Step 2 of 2: phosphatidylserine decarboxylase (EC 4.1.1.65). Genes: psd (C8D98_0810, A0A4R1KCG7)
  a 1,2-diacyl-sn-glycero-3-phospho-L-serine + H(+) = a 1,2-diacyl-sn-glycero-3-phosphoethanolamine + CO2 [RHEA:20828]
